Isopentenyl diphosphate biosynthesis via DXP pathway in Phytopseudomonas straminea

Class: Isoprenoid biosynthesis. Proteins placed by automatic annotation (unreviewed entries).

Sub-pathway: isopentenyl diphosphate from 1-deoxy-D-xylulose 5-phosphate
Step 1 of 6: 1-deoxy-D-xylulose-5-phosphate reductoisomerase (EC 1.1.1.267). Genes: dxr (SAMN05216372_104213, A0A1I1VBB4)
  2-C-methyl-D-erythritol 4-phosphate + NADP(+) = 1-deoxy-D-xylulose 5-phosphate + NADPH + H(+) [RHEA:13717]
Step 2 of 6: 2-C-methyl-D-erythritol 4-phosphate cytidylyltransferase (EC 2.7.7.60). Genes: ispD (SAMN05216372_104197, A0A1I1VAW9)
  2-C-methyl-D-erythritol 4-phosphate + CTP + H(+) = 4-CDP-2-C-methyl-D-erythritol + diphosphate [RHEA:13429]
Step 3 of 6: 4-(cytidine 5'-diphospho)-2-C-methyl-D-erythritol kinase (EC 2.7.1.148). Genes: ispE (SAMN05216372_10754, A0A1I1X5K7)
  4-CDP-2-C-methyl-D-erythritol + ATP = 4-CDP-2-C-methyl-D-erythritol 2-phosphate + ADP + H(+) [RHEA:18437]
Step 4 of 6: 2-C-methyl-D-erythritol 2,4-cyclodiphosphate synthase (EC 4.6.1.12). Genes: ispF (SAMN05216372_104191, A0A1I1VHG5)
  4-CDP-2-C-methyl-D-erythritol 2-phosphate = 2-C-methyl-D-erythritol 2,4-cyclic diphosphate + CMP [RHEA:23864]
Step 5 of 6: (E)-4-hydroxy-3-methylbut-2-enyl-diphosphate synthase (flavodoxin) (EC 1.17.7.3). Genes: ispG (SAMN05216372_10438, A0A1I1V350)
  (2E)-4-hydroxy-3-methylbut-2-enyl diphosphate + oxidized [flavodoxin] + H2O + 2 H(+) = 2-C-methyl-D-erythritol 2,4-cyclic diphosphate + reduced [flavodoxin] [RHEA:43604]
Step 6 of 6: 4-hydroxy-3-methylbut-2-enyl diphosphate reductase (EC 1.17.7.4). Genes: ispH (SAMN05216372_106186, A0A1I1WS85)
  dimethylallyl diphosphate + 2 oxidized [2Fe-2S]-[ferredoxin] + H2O = (2E)-4-hydroxy-3-methylbut-2-enyl diphosphate + 2 reduced [2Fe-2S]-[ferredoxin] + 2 H(+) [RHEA:24825]
  isopentenyl diphosphate + 2 oxidized [2Fe-2S]-[ferredoxin] + H2O = (2E)-4-hydroxy-3-methylbut-2-enyl diphosphate + 2 reduced [2Fe-2S]-[ferredoxin] + 2 H(+) [RHEA:24488]
